L-methionine biosynthesis via de novo pathway in Zalophus californianus

Class: Amino-acid biosynthesis. Proteins placed by automatic annotation (unreviewed entries).

Sub-pathway: L-methionine from L-homocysteine (BhmT route)
Step 1 of 1: betaine--homocysteine S-methyltransferase (EC 2.1.1.5). Genes: BHMT (A0A6J2E0V9), LOC113929935 (A0A6J2EAY2)
  L-homocysteine + glycine betaine = N,N-dimethylglycine + L-methionine [RHEA:22336]

Sub-pathway: L-methionine from L-homocysteine (MetH route)
Step 1 of 1: methionine synthase (EC 2.1.1.13). Genes: MTR (A0A6J2D700)
  (6S)-5-methyl-5,6,7,8-tetrahydrofolate + L-homocysteine = (6S)-5,6,7,8-tetrahydrofolate + L-methionine [RHEA:11172]
